Prephenate biosynthesis in Caballeronia glebae

Class: Metabolic intermediate biosynthesis. Proteins placed by automatic annotation (unreviewed entries).

Sub-pathway: prephenate from chorismate
Step 1 of 1: chorismate mutase (EC 5.4.99.5). Genes: AWB82_02491 (A0A158AK43)
  chorismate = prephenate [RHEA:13897]
Step 1 of 1: chorismate mutase (EC 5.4.99.5); prephenate dehydratase (EC 4.2.1.51). Genes: AWB82_03816 (A0A158BAC3)
  chorismate = prephenate [RHEA:13897]
  prephenate + H(+) = 3-phenylpyruvate + CO2 + H2O [RHEA:21648]
